Glycolysis in Phaeobacter gallaeciensis

Class: Carbohydrate degradation. Proteins placed by automatic annotation (unreviewed entries).

Sub-pathway: D-glyceraldehyde 3-phosphate and glycerone phosphate from D-glucose
Step 2 of 4: glucose-6-phosphate isomerase (EC 5.3.1.9). Genes: pgi (JL2886_02530, A0A1B0ZTI5)
  alpha-D-glucose 6-phosphate = beta-D-fructose 6-phosphate [RHEA:11816]
Step 4 of 4: fructose-bisphosphate aldolase (EC 4.1.2.13). Genes: JL2886_00365 (A0A1B0ZMF6)
  beta-D-fructose 1,6-bisphosphate = D-glyceraldehyde 3-phosphate + dihydroxyacetone phosphate [RHEA:14729]

Sub-pathway: D-glyceraldehyde 3-phosphate from glycerone phosphate
Step 1 of 1: triose-phosphate isomerase (EC 5.3.1.1). Genes: tpiA (JL2886_03688, A0A1B0ZX25)
  D-glyceraldehyde 3-phosphate = dihydroxyacetone phosphate [RHEA:18585]

Sub-pathway: pyruvate from D-glyceraldehyde 3-phosphate
Step 2 of 5: phosphoglycerate kinase (EC 2.7.2.3). Genes: pgk (JL2886_00310, A0A1B0ZM45), pgk (JL2886_00364, A0A1B0ZMA9)
  (2R)-3-phosphoglycerate + ATP = (2R)-3-phospho-glyceroyl phosphate + ADP [RHEA:14801]
Step 3 of 5: phosphoglycerate mutase (2,3-diphosphoglycerate-dependent) (EC 5.4.2.11); phosphoglycerate mutase (2,3-diphosphoglycerate-independent) (EC 5.4.2.12). Genes: gpmI (JL2886_01811, A0A1B0ZRB3)
  (2R)-2-phosphoglycerate = (2R)-3-phosphoglycerate [RHEA:15901]
Step 4 of 5: phosphopyruvate hydratase (EC 4.2.1.11). Genes: eno (JL2886_03762, A0A1B0ZWR8)
  (2R)-2-phosphoglycerate = phosphoenolpyruvate + H2O [RHEA:10164]
Step 5 of 5: pyruvate kinase (EC 2.7.1.40). Genes: JL2886_01415 (A0A1B0ZQ79)
  pyruvate + ATP = phosphoenolpyruvate + ADP + H(+) [RHEA:18157]

Not placed at a step:
Other members. Genes: JL2886_00877 (A0A1B0ZNV9)
